Regulon: OGLUM02G25890 targets (part 4 of 7)
Species: Oryza glumaepatula
Database: PlantRegMap
Method: promoter scan with the factor's binding motif, no further support

Genes with the motif in their promoter, continued:
OGLUM03G35880, OGLUM06G14370, OGLUM09G17630, OGLUM12G07330, OGLUM05G13970, OGLUM10G19340, OGLUM10G02770, OGLUM04G05590, OGLUM01G45800, OGLUM02G21660, OGLUM01G49070, OGLUM11G03410, OGLUM06G00150, OGLUM01G06300, OGLUM03G19460, OGLUM05G20590, OGLUM06G14820, OGLUM07G10390, OGLUM05G14570, OGLUM05G25210, OGLUM03G09700, OGLUM03G10780, OGLUM11G21980, OGLUM03G06010, OGLUM04G00890,
OGLUM10G07350, OGLUM08G20010, OGLUM01G37530, OGLUM09G08710, OGLUM09G16030, OGLUM03G25250, OGLUM02G11210, OGLUM06G02410, OGLUM02G22470, OGLUM04G02420, OGLUM01G14060, OGLUM07G01620, OGLUM08G09540, OGLUM02G13890, OGLUM04G21900, OGLUM09G06260, OGLUM06G19810, OGLUM08G17310, OGLUM04G06380, OGLUM03G04950, OGLUM04G03490, OGLUM03G34840, OGLUM07G10310, OGLUM05G15550, OGLUM01G09450,
OGLUM03G12050, OGLUM06G10520, OGLUM12G06670, OGLUM06G03750, OGLUM09G18110, OGLUM11G22040, OGLUM02G02510, OGLUM08G08660, OGLUM10G10910, OGLUM03G40420, OGLUM03G32720, OGLUM02G25040, OGLUM10G18200, OGLUM10G18250, OGLUM03G27790, OGLUM06G10610, OGLUM04G04480, OGLUM03G04770, OGLUM02G15460, OGLUM08G16380, OGLUM02G10580, OGLUM01G21510, OGLUM06G05980, OGLUM10G10530, OGLUM01G08500,
OGLUM10G04100, OGLUM07G02530, OGLUM03G31180, OGLUM02G32480, OGLUM04G27700, EPlOGLuG00000003368, OGLUM02G36470, OGLUM08G24820, OGLUM09G16250, OGLUM03G30400, OGLUM01G24730, OGLUM02G18840, OGLUM03G19090, OGLUM02G18720, OGLUM07G20520, OGLUM02G24860, OGLUM07G13670, OGLUM02G05850, OGLUM04G12540, OGLUM03G27230, OGLUM11G05670, OGLUM11G06300, OGLUM06G15200, OGLUM06G05830, OGLUM06G28450,
OGLUM06G16370, OGLUM03G25530, OGLUM03G33820, OGLUM07G09740, OGLUM02G38310, OGLUM02G22070, OGLUM02G23740, OGLUM06G27750, OGLUM04G24490, OGLUM11G18250, OGLUM08G18810, OGLUM02G17420, EPlOGLuG00000001236, OGLUM01G24470, OGLUM06G10810, OGLUM05G10210, OGLUM04G15880, OGLUM10G16190, OGLUM08G03670, OGLUM10G14920, OGLUM06G06250, OGLUM03G10070, OGLUM02G05410, OGLUM01G49190, OGLUM01G35290,
OGLUM02G00620, OGLUM06G09290, OGLUM02G08160, OGLUM10G00780, OGLUM07G27240, OGLUM12G03680, OGLUM07G21180, OGLUM04G14080, OGLUM11G21520, OGLUM01G40870, OGLUM07G03460, OGLUM07G11720, OGLUM03G32530, OGLUM01G39330, OGLUM01G41820, OGLUM12G06160, OGLUM11G09620, OGLUM11G10710, OGLUM11G00800, OGLUM02G03800, OGLUM03G36390, OGLUM06G11220, OGLUM10G18470, OGLUM02G11140, OGLUM01G36480,
OGLUM04G10740, OGLUM02G09360, OGLUM04G24070, OGLUM04G18300, OGLUM02G29520, OGLUM01G29730, OGLUM08G07060, OGLUM04G27510, OGLUM03G15570, OGLUM02G07880, OGLUM01G42410, OGLUM02G22190, OGLUM06G27250, OGLUM03G34080, OGLUM11G07420, OGLUM09G06890, OGLUM04G11810, EPlOGLuG00000003004, OGLUM05G27570, OGLUM08G24790, OGLUM02G33750, OGLUM07G21530, OGLUM05G16340, OGLUM01G03650, OGLUM11G14790,
OGLUM11G16740, OGLUM03G26790, OGLUM01G11920, OGLUM04G08540, EPlOGLuG00000003044, OGLUM03G39840, OGLUM01G01430, OGLUM03G09060, EPlOGLuG00000001306, OGLUM07G04630, OGLUM12G17990, OGLUM06G13730, OGLUM08G00800, OGLUM01G34050, OGLUM08G19250, OGLUM09G09130, OGLUM01G11810, OGLUM02G16800, OGLUM09G08070, OGLUM01G18860, OGLUM05G15230, OGLUM10G09830, OGLUM07G14980, OGLUM06G01770, OGLUM08G01030,
OGLUM08G08930, OGLUM03G34320, OGLUM05G09120, OGLUM05G04890, OGLUM01G07420, OGLUM07G10680, OGLUM07G03250, OGLUM08G03440, OGLUM03G19360, OGLUM11G15150, OGLUM02G05320, OGLUM11G12430, OGLUM09G09930, OGLUM11G11630, OGLUM03G17310, OGLUM09G13700, OGLUM06G25940, OGLUM01G48270, OGLUM05G07550, OGLUM12G06040, OGLUM06G12540, OGLUM04G15890, OGLUM05G16630, OGLUM08G20840, OGLUM07G22610,
OGLUM11G06940, OGLUM02G27330, OGLUM11G05280, OGLUM02G18870, OGLUM12G17380, OGLUM12G17110, OGLUM03G18760, OGLUM06G05150, OGLUM12G15200, OGLUM02G32010, OGLUM05G09440, OGLUM03G04190, OGLUM11G18540, OGLUM07G20090, OGLUM03G33860, EPlOGLuG00000002553, OGLUM07G25400, OGLUM02G21250, OGLUM04G15030, OGLUM07G17810, OGLUM04G10970, OGLUM11G18060, OGLUM03G31950, OGLUM05G24230, OGLUM09G17250,
OGLUM02G36960, OGLUM05G16620, OGLUM02G01830, OGLUM05G05790, OGLUM02G08060, OGLUM10G10140, OGLUM07G09250, OGLUM03G10190, OGLUM12G07890, OGLUM09G06870, OGLUM05G06670, OGLUM02G23460, OGLUM02G26960, OGLUM05G21500, OGLUM02G20050, OGLUM11G19640, OGLUM05G29680, OGLUM02G04690, OGLUM09G17750, OGLUM08G06130, OGLUM01G44820, OGLUM06G29110, OGLUM05G28260, OGLUM12G14320, OGLUM07G06360,
OGLUM08G10020, OGLUM07G14170, OGLUM10G00290, OGLUM03G12240, OGLUM03G36670, OGLUM04G04700, OGLUM03G16690, OGLUM07G08300, OGLUM09G03100, OGLUM08G22720, OGLUM02G16810, OGLUM02G39430, OGLUM05G18740, OGLUM06G01410, OGLUM01G49430, OGLUM08G20580, OGLUM06G02390, OGLUM05G19270, OGLUM06G18410, OGLUM01G00020, OGLUM03G23790, OGLUM01G26250, OGLUM01G40670, OGLUM12G18630, OGLUM08G08250,
OGLUM11G21730, OGLUM03G24250, OGLUM10G02120, OGLUM03G14470, OGLUM01G10780, OGLUM12G21940, OGLUM04G25410, OGLUM03G39950, OGLUM10G03890, OGLUM10G09600, OGLUM12G18290, OGLUM11G07810, OGLUM05G01630, OGLUM02G23570, OGLUM08G13890, OGLUM01G37240, OGLUM08G16600, OGLUM02G31640, OGLUM11G04830, OGLUM12G06590, OGLUM06G23250, OGLUM02G07560, OGLUM01G37250, OGLUM06G18600, OGLUM03G06930,
OGLUM03G24520, EPlOGLuG00000001221, OGLUM01G18750, OGLUM12G04460, OGLUM11G03210, OGLUM10G00690, OGLUM03G41420, OGLUM11G16030, OGLUM12G12300, OGLUM02G12280, OGLUM10G04560, OGLUM08G18090, OGLUM04G03810, OGLUM04G00710, OGLUM05G19520, OGLUM04G26960, OGLUM05G09880, EPlOGLuG00000000250, OGLUM12G20880, OGLUM01G22930, OGLUM01G08640, OGLUM06G00510, OGLUM01G04910, OGLUM07G27250, OGLUM03G09400,
OGLUM02G20190, OGLUM05G26420, OGLUM12G21150, OGLUM03G13400, OGLUM03G09610, OGLUM08G09380, OGLUM08G08050, OGLUM01G44160, OGLUM11G04820, OGLUM08G19100, OGLUM01G11300, OGLUM11G05230, OGLUM02G32830, OGLUM02G34430, OGLUM08G17500, OGLUM01G24440, OGLUM05G06740, OGLUM06G29100, EPlOGLuG00000002331, OGLUM04G06640, OGLUM06G20590, OGLUM06G26530, OGLUM11G02760, OGLUM03G06270, OGLUM02G11880,
OGLUM01G19230, OGLUM03G27800, EPlOGLuG00000000237, OGLUM11G03160, OGLUM11G11060, OGLUM09G10750, OGLUM11G04570, OGLUM05G18310, OGLUM02G17390, OGLUM06G06190, OGLUM08G07260, OGLUM09G19640, OGLUM05G14440, OGLUM02G17780, OGLUM03G04800, OGLUM05G23170, OGLUM02G26160, OGLUM01G50130, OGLUM01G13060, OGLUM06G22510, OGLUM03G18850, OGLUM02G21160, OGLUM01G13090, OGLUM06G08270, OGLUM12G20250,
OGLUM08G07700, OGLUM11G12420, OGLUM11G02490, OGLUM03G14720, OGLUM01G01450, OGLUM09G18750, EPlOGLuG00000000518, OGLUM11G00170, OGLUM02G01980, OGLUM06G06730, OGLUM12G01620, OGLUM06G23820, OGLUM12G16800, OGLUM11G09930, OGLUM03G02900, OGLUM10G07050, OGLUM04G09310, OGLUM06G16470, OGLUM02G16040, OGLUM12G08620, OGLUM11G18290, OGLUM01G15560, OGLUM08G07280, OGLUM12G08840, OGLUM10G18930,
OGLUM07G26380, OGLUM01G15660, OGLUM09G02190, OGLUM11G19530, OGLUM06G06370, OGLUM12G13720, OGLUM01G01690, OGLUM03G14680, OGLUM12G08390, OGLUM06G01970, OGLUM09G16380, OGLUM02G24080, OGLUM02G35120, OGLUM01G12210, OGLUM05G01160, OGLUM08G21560, OGLUM05G11450, OGLUM02G39100, OGLUM03G01600, OGLUM04G26610, OGLUM09G14680, OGLUM07G06480, OGLUM02G00660, OGLUM11G03260, OGLUM06G26370,
OGLUM06G26330, OGLUM07G05630, OGLUM10G05330, OGLUM03G39530, OGLUM08G14370, OGLUM06G15030, OGLUM05G10190, OGLUM07G27200, OGLUM03G30180, OGLUM03G40700, OGLUM08G05690, OGLUM01G18520, OGLUM07G18220, OGLUM04G29300, OGLUM02G07890, OGLUM12G16190, OGLUM07G02230, OGLUM08G03570, OGLUM04G17060, OGLUM03G28250, OGLUM05G17230, OGLUM10G16360, OGLUM02G16370, OGLUM12G14280, OGLUM02G12000,
OGLUM10G17460, OGLUM04G26020, OGLUM04G02290, OGLUM04G20730, OGLUM02G38060, OGLUM09G16070, OGLUM12G17340, OGLUM04G24600, OGLUM03G34330, OGLUM02G10390, OGLUM10G18740, OGLUM09G04890, OGLUM04G13320, OGLUM03G34800, OGLUM06G16210, OGLUM10G00470, OGLUM03G40520, OGLUM12G21340, OGLUM07G08930, OGLUM05G07180, OGLUM03G29310, OGLUM12G08630, OGLUM02G08400, OGLUM05G27990, OGLUM04G19580,
OGLUM10G04890, OGLUM02G02070, OGLUM10G10610, OGLUM09G16040, OGLUM02G36970, OGLUM01G38950, OGLUM01G21680, OGLUM06G28040, OGLUM04G04560, OGLUM01G28000, OGLUM06G03020, OGLUM01G06270, OGLUM05G20170, OGLUM12G01950, OGLUM04G03460, OGLUM01G48260, OGLUM01G13820, OGLUM09G07280, OGLUM09G08460, OGLUM09G06620, OGLUM10G18070, OGLUM03G07050, OGLUM01G28870, OGLUM01G49670, OGLUM08G18030,
OGLUM05G15420, OGLUM04G13600, OGLUM07G06100, OGLUM12G10250, OGLUM11G01200, OGLUM06G12040, OGLUM06G25400, OGLUM06G03320, OGLUM02G28140, OGLUM08G16910, OGLUM02G10020, OGLUM02G01240, OGLUM08G09680, OGLUM08G22080, OGLUM03G23540, OGLUM06G11400, OGLUM12G04640, OGLUM08G05020, OGLUM09G17160, OGLUM05G17890, OGLUM06G09730, OGLUM01G27490, OGLUM04G15280, OGLUM06G13960, OGLUM06G21400,
OGLUM05G22220, OGLUM07G13890, OGLUM12G18220, OGLUM02G31530, OGLUM05G04830, OGLUM03G07280, OGLUM12G14100, OGLUM09G17180, OGLUM07G17210, OGLUM01G24840, OGLUM03G18130, OGLUM03G06710, OGLUM07G08170, OGLUM07G14240, OGLUM10G17580, OGLUM12G10100, OGLUM03G10550, OGLUM05G00200, OGLUM01G47200, OGLUM01G35740, OGLUM10G15490, OGLUM02G03360, OGLUM09G18040, OGLUM01G27790, OGLUM07G20070,
OGLUM12G13110, OGLUM01G16830, OGLUM05G17030, OGLUM05G21980, OGLUM04G19680, OGLUM01G07530, OGLUM01G49840, OGLUM01G38630, OGLUM06G27790, OGLUM08G17340, OGLUM05G20180, OGLUM05G08280, OGLUM10G03120, OGLUM07G24090, OGLUM01G08780, OGLUM02G34690, OGLUM07G23280, OGLUM01G37350, OGLUM12G17480, OGLUM06G05610, OGLUM08G16320, OGLUM03G36230, OGLUM05G13150, OGLUM02G13120, OGLUM04G02520,
OGLUM08G15170, OGLUM09G04620, OGLUM05G05190, OGLUM05G12920, OGLUM01G38360, OGLUM05G27450, OGLUM11G18900, OGLUM02G37290, OGLUM07G05810, OGLUM03G22070, OGLUM09G15120, OGLUM05G09260, OGLUM03G30680, OGLUM07G16330, OGLUM10G19820, OGLUM11G22670, OGLUM03G27110, OGLUM09G13820, OGLUM02G02150, OGLUM08G07540, OGLUM03G02640, OGLUM11G15520, OGLUM06G20870, OGLUM05G13850, OGLUM03G02840,
OGLUM09G12970, OGLUM05G03570, OGLUM04G27220, OGLUM01G07370, OGLUM04G09230, OGLUM08G02310, OGLUM02G15490, EPlOGLuG00000002535, OGLUM03G06610, OGLUM03G31240, OGLUM02G38100, OGLUM10G14220, OGLUM01G34540, OGLUM01G26170, OGLUM02G31200, OGLUM07G27080, OGLUM05G24950, OGLUM01G40320, OGLUM03G21920, OGLUM05G20640, OGLUM08G11330, OGLUM10G15870, OGLUM11G17280, OGLUM05G11830, OGLUM01G09290,
EPlOGLuG00000000642, OGLUM06G19560, OGLUM06G20210, OGLUM01G22600, OGLUM08G23830, OGLUM09G10250, OGLUM01G05790, OGLUM02G34320, OGLUM07G18090, OGLUM03G11330, OGLUM04G07530, OGLUM06G20350, OGLUM01G36160, OGLUM06G22460, OGLUM02G24840, OGLUM08G24840, OGLUM02G26780, OGLUM07G01570, OGLUM10G01080, OGLUM09G10400, OGLUM02G36830, OGLUM02G14030, OGLUM03G18650, OGLUM01G01540, OGLUM07G22840,
OGLUM07G18920, OGLUM02G20950, OGLUM01G21140, OGLUM01G19670, OGLUM04G15740, OGLUM03G32580, OGLUM02G12130, OGLUM01G26550, OGLUM11G08600, OGLUM03G02830, OGLUM03G19880, OGLUM08G01880, OGLUM12G16210, OGLUM01G12450, OGLUM05G18390, OGLUM06G26260, OGLUM01G03770, OGLUM04G13460, OGLUM04G18170, OGLUM01G46580, OGLUM03G31610, EPlOGLuG00000002272, OGLUM07G19060, EPlOGLuG00000000292, OGLUM02G20930,
OGLUM03G33730, OGLUM10G03190, OGLUM09G10600, OGLUM06G18050, OGLUM03G13460, OGLUM08G22860, OGLUM02G33260, OGLUM07G04300, OGLUM07G21480, OGLUM01G23340, OGLUM03G04920, OGLUM07G13280, OGLUM07G06090, OGLUM06G09410, OGLUM04G16390, OGLUM02G07060, OGLUM08G18850, OGLUM09G00570, OGLUM01G17750, OGLUM01G29350, OGLUM07G24770, OGLUM06G05750, OGLUM01G38670, EPlOGLuG00000003428, OGLUM02G08780,
OGLUM10G18210, OGLUM05G28150, OGLUM08G19870, OGLUM12G11160, OGLUM08G10480, OGLUM04G06680, OGLUM02G32150, OGLUM06G01200, OGLUM07G17130, OGLUM11G14100, OGLUM10G16010, OGLUM03G17270, OGLUM11G19160, OGLUM09G00530, OGLUM12G04470, OGLUM08G11250, OGLUM04G12950, OGLUM09G11890, EPlOGLuG00000001258, OGLUM12G04970, OGLUM12G17490, OGLUM07G12410, OGLUM11G14710, OGLUM06G28470, OGLUM10G09020,
OGLUM05G13500, OGLUM03G32290, OGLUM01G49010, OGLUM05G02320, OGLUM11G21030, OGLUM10G15970, OGLUM07G23820, OGLUM06G28290, OGLUM07G08410, OGLUM11G10340, OGLUM03G30280, OGLUM03G29750, OGLUM06G18970, OGLUM08G02900, OGLUM10G14380, OGLUM06G15770, OGLUM10G12980, OGLUM06G04360, OGLUM02G31710, OGLUM08G14960, OGLUM04G03740, OGLUM05G06040, OGLUM03G07240, OGLUM05G16800, OGLUM02G30110,
OGLUM03G00360, OGLUM03G29230, OGLUM02G35250, OGLUM01G03970, OGLUM01G00390, OGLUM01G33240, OGLUM02G32550, OGLUM12G19280, OGLUM10G02700, OGLUM04G26740, OGLUM11G05040, OGLUM04G23270, OGLUM01G17500, OGLUM03G04980, OGLUM04G14980, OGLUM04G01760, OGLUM06G02800, OGLUM09G15710, OGLUM02G00650, OGLUM01G26090, OGLUM05G01020, OGLUM01G26180, OGLUM05G10060, OGLUM05G20310, OGLUM08G14210,
OGLUM10G00460, OGLUM08G15390, OGLUM01G15040, EPlOGLuG00000000659, OGLUM08G19290, OGLUM12G14950, OGLUM01G06660, OGLUM12G21600, OGLUM08G02590, OGLUM01G46040, OGLUM01G05190, OGLUM07G11630, OGLUM02G37560, OGLUM05G12780, OGLUM01G22350, OGLUM09G15350, OGLUM01G20040, OGLUM08G24550, OGLUM03G27960, OGLUM12G20650, OGLUM10G09490, OGLUM09G04250, OGLUM11G17200, OGLUM05G11880, OGLUM02G36560,
OGLUM03G40210, OGLUM05G21000, OGLUM05G26670, OGLUM05G29260, OGLUM02G34010, OGLUM02G37380, OGLUM12G19410, OGLUM06G14540, OGLUM09G19450, OGLUM08G04470, OGLUM04G20140, OGLUM01G49340, OGLUM08G18960, OGLUM11G08730, OGLUM03G25730, OGLUM05G10780, OGLUM04G15340, OGLUM07G26140, OGLUM09G16980, OGLUM05G27330, OGLUM02G31020, OGLUM09G16050, OGLUM03G30700, OGLUM12G19020, OGLUM03G40900,
OGLUM06G28590, OGLUM02G12240, OGLUM01G43120, OGLUM09G00160, OGLUM02G38210, OGLUM02G03050, OGLUM03G29830, OGLUM05G20570, OGLUM09G01520, OGLUM04G11210, OGLUM04G16460, OGLUM02G09750, OGLUM07G21040, OGLUM03G36650, OGLUM01G47470, OGLUM07G07560, OGLUM05G13040, OGLUM04G08770, OGLUM10G10100, OGLUM05G26860, OGLUM04G00100, OGLUM07G26530, OGLUM08G01870, OGLUM07G07670, OGLUM03G18670,
OGLUM01G11350, OGLUM01G46310, OGLUM10G14890, OGLUM03G11380, OGLUM02G33350, OGLUM04G23070, OGLUM10G03580, OGLUM02G04910, OGLUM02G26500, OGLUM01G33980, EPlOGLuG00000001142, OGLUM01G43180, OGLUM05G02040, OGLUM03G31450, OGLUM12G10590, OGLUM07G05220, OGLUM04G11900, OGLUM03G21330, OGLUM10G12440, OGLUM06G19870, OGLUM06G20300, OGLUM03G27280, OGLUM07G23620, OGLUM10G18550, OGLUM04G12150,
OGLUM09G16960, OGLUM02G02710, OGLUM01G05360, OGLUM05G10870, EPlOGLuG00000000613, OGLUM12G18230, OGLUM05G10970, OGLUM02G20760, OGLUM01G50280, OGLUM01G29380, OGLUM08G11590, OGLUM06G10350, OGLUM05G26280, OGLUM12G14210, OGLUM09G20050, OGLUM02G31610, OGLUM02G19030, OGLUM02G17340, OGLUM04G15540, OGLUM05G19170, OGLUM12G09720, OGLUM09G04690, OGLUM12G04450, OGLUM02G24090, OGLUM01G48780,
EPlOGLuG00000003272, OGLUM01G29710, OGLUM05G08420, OGLUM09G06780, OGLUM04G17970, OGLUM02G09070, OGLUM12G03720, OGLUM04G06030, OGLUM02G26520, OGLUM01G50010, OGLUM01G18920, OGLUM03G30190, OGLUM02G18690, OGLUM08G24570, OGLUM01G43340, OGLUM01G22520, EPlOGLuG00000003357, OGLUM12G21610, OGLUM01G10230, OGLUM12G20120, OGLUM11G12770, OGLUM05G16520, OGLUM07G10110, OGLUM01G26110, OGLUM04G20600,
OGLUM02G09060, OGLUM07G04900, OGLUM08G04690, OGLUM11G03460, OGLUM11G17770, OGLUM01G12730, OGLUM09G01440, OGLUM07G14970, OGLUM03G28450, OGLUM03G29150, OGLUM01G26290, OGLUM03G37430, OGLUM11G21510, OGLUM03G15030, OGLUM01G29950, OGLUM07G16380, EPlOGLuG00000002085, OGLUM12G17880, OGLUM02G36440, OGLUM03G19510, OGLUM08G21320, OGLUM12G04930, OGLUM11G03700, OGLUM01G09360, OGLUM12G19070,
EPlOGLuG00000000274, OGLUM06G16430, OGLUM01G22340, OGLUM05G05140, OGLUM01G09620, OGLUM10G15600, OGLUM06G02640, OGLUM09G12330, OGLUM12G11830, OGLUM08G23850, OGLUM02G33520, OGLUM07G00940, OGLUM09G20920, OGLUM07G22450, OGLUM05G03050, OGLUM08G15270, OGLUM06G01670, OGLUM01G10360, OGLUM06G09480, OGLUM03G02450, OGLUM12G16000, OGLUM12G14920, OGLUM12G08250, OGLUM05G25670, OGLUM01G02160,
OGLUM03G26880, OGLUM11G21740, EPlOGLuG00000000704, OGLUM09G19910, OGLUM02G20690, OGLUM02G20860, OGLUM02G26940, OGLUM12G20060, OGLUM06G08160, OGLUM04G27040, OGLUM10G18910, EPlOGLuG00000000503, OGLUM02G20260, OGLUM12G15820, OGLUM02G26650, OGLUM03G34230, OGLUM10G10790, OGLUM02G14990, OGLUM02G26290, OGLUM02G29470, OGLUM01G39420, OGLUM05G08810, OGLUM01G02920, OGLUM05G07680, OGLUM01G42900,
OGLUM12G11810, OGLUM02G27040, OGLUM05G16050, OGLUM11G10420, OGLUM09G15540, OGLUM02G15090, OGLUM09G15430, OGLUM04G04380, OGLUM12G17870, OGLUM07G26890, OGLUM01G21920, OGLUM08G22520, OGLUM07G11610, OGLUM01G11110, OGLUM02G23870, OGLUM09G00010, OGLUM11G14260, OGLUM12G12990, OGLUM08G08000, OGLUM08G00840, OGLUM05G25280, OGLUM04G29890, OGLUM11G02990, OGLUM09G11370, OGLUM02G38430,
OGLUM08G14180, OGLUM06G05860, EPlOGLuG00000000026, OGLUM10G12810, OGLUM10G15650, OGLUM02G01550, OGLUM08G01570, OGLUM02G12800, OGLUM09G20090, OGLUM03G11300, OGLUM03G29660, OGLUM09G15450, OGLUM07G20890, OGLUM04G27120, OGLUM06G10960, OGLUM01G42980, OGLUM03G34620, OGLUM10G08600, OGLUM07G00370, OGLUM03G34190, OGLUM09G03650, EPlOGLuG00000000904, OGLUM02G18170, OGLUM09G16120, OGLUM02G07020,
OGLUM12G05670, OGLUM10G19040, OGLUM01G27030, OGLUM12G17130, OGLUM01G04860, OGLUM04G20890, OGLUM08G24200, OGLUM11G12570, OGLUM03G23680, OGLUM07G19210, OGLUM08G11230, OGLUM03G37230, OGLUM09G17360, OGLUM06G04840, OGLUM11G17510, OGLUM02G17450, OGLUM09G01330, OGLUM09G09720, OGLUM07G18010, OGLUM03G03010, OGLUM01G43390, OGLUM01G45830, OGLUM01G10120, OGLUM06G09950, OGLUM09G17950,
OGLUM09G08930, OGLUM08G03170, OGLUM06G23920, OGLUM12G06030, OGLUM10G01510, OGLUM10G06840, OGLUM02G07550, OGLUM05G06370, EPlOGLuG00000000031, OGLUM08G23220, OGLUM07G20960, OGLUM07G16690, OGLUM01G01000, OGLUM01G32930, OGLUM02G07690, OGLUM04G08810, OGLUM05G28370, OGLUM02G25690, OGLUM02G38270, OGLUM07G15130, OGLUM03G26500, OGLUM02G38460, OGLUM09G04110, OGLUM07G26410, OGLUM05G12000,
OGLUM06G14750, OGLUM04G15060, OGLUM04G21320, OGLUM01G10550, OGLUM06G17360, OGLUM03G19610, OGLUM06G18520, OGLUM02G24240, OGLUM03G15550, OGLUM03G29970, OGLUM11G15550, OGLUM01G31940, OGLUM06G25150, OGLUM03G07840, OGLUM01G09300, OGLUM08G05740, OGLUM01G14000, OGLUM01G10310, OGLUM03G22990, OGLUM10G03700, OGLUM03G04430, OGLUM04G07030, OGLUM08G14520, OGLUM03G28950, OGLUM02G02990,
OGLUM01G25560, OGLUM07G22040, OGLUM04G10490, OGLUM05G14410, OGLUM10G15530, OGLUM02G25480, OGLUM10G00360, OGLUM06G04860, OGLUM07G09350, OGLUM07G13050, OGLUM02G13500, OGLUM01G23370, OGLUM05G17120, OGLUM11G07430, OGLUM01G46980, OGLUM01G48970, OGLUM01G41170, EPlOGLuG00000002409, OGLUM03G08690, OGLUM01G50120, OGLUM10G04710, OGLUM03G17730, OGLUM04G06370, OGLUM03G06210, OGLUM04G13960,
OGLUM08G19770, OGLUM02G33470, OGLUM01G05050, OGLUM06G18570, OGLUM10G01890, OGLUM02G12920, OGLUM04G20720, OGLUM03G28070, OGLUM09G19970, OGLUM07G03070, OGLUM02G15600, OGLUM06G01170, OGLUM05G03070, OGLUM06G24700, OGLUM02G29570, OGLUM04G17480, OGLUM05G17280, OGLUM07G22950, OGLUM10G08000, OGLUM02G17280, OGLUM11G22830, OGLUM06G08900, OGLUM01G28510, OGLUM02G25460, OGLUM07G27340,
OGLUM01G24480, OGLUM06G17270, OGLUM03G35310, OGLUM10G12120, OGLUM02G38920, OGLUM05G16300, OGLUM06G28240, OGLUM12G19120, OGLUM06G29630, OGLUM08G15500, OGLUM03G38000, OGLUM02G01560, OGLUM08G07610, OGLUM10G09550, OGLUM03G18690, OGLUM01G04800, EPlOGLuG00000000403, OGLUM04G28890, OGLUM05G26190, OGLUM01G21570, OGLUM10G10000, OGLUM04G13080, OGLUM05G15990, OGLUM05G01550, OGLUM08G01260,
OGLUM04G11230, OGLUM09G18930, OGLUM09G15640, OGLUM12G16730, OGLUM07G04430, OGLUM03G06840, OGLUM10G08580, OGLUM01G41730, OGLUM02G07590, OGLUM08G03900, OGLUM07G13200, OGLUM01G33940, OGLUM04G28700, OGLUM01G02200, OGLUM06G23090, EPlOGLuG00000000568, OGLUM04G13110, OGLUM09G06720, OGLUM12G21230, OGLUM12G07700, OGLUM03G41550, OGLUM10G00120, OGLUM01G32610, EPlOGLuG00000000510, OGLUM02G31040,
OGLUM12G20940, OGLUM05G16790, OGLUM10G12660, OGLUM03G31340, OGLUM10G16350, OGLUM09G17650, OGLUM11G17080, OGLUM08G21950, OGLUM11G02670, OGLUM06G05710, OGLUM01G28440, OGLUM06G29330, OGLUM08G03920, OGLUM04G00160, OGLUM02G11540, OGLUM12G02680, OGLUM04G25360, OGLUM08G17760, OGLUM07G20270, OGLUM02G33760, OGLUM06G29620, OGLUM05G22030, OGLUM01G37470, OGLUM06G24020, OGLUM03G24420,
OGLUM04G29250, OGLUM02G29340, EPlOGLuG00000000554, OGLUM01G33950, OGLUM12G00800, OGLUM01G00300, OGLUM07G24200, OGLUM01G07840, OGLUM03G15790, OGLUM02G14330, OGLUM08G13700, OGLUM02G05720, OGLUM03G28620, OGLUM07G15990, OGLUM09G18150, OGLUM04G22720, OGLUM01G32240, OGLUM06G08850, OGLUM06G11970, OGLUM05G07390, OGLUM11G05070, OGLUM08G15570, OGLUM08G10440, OGLUM11G07700, OGLUM03G07810,
OGLUM03G21880, OGLUM02G20530, OGLUM02G05030, OGLUM03G35720, OGLUM11G10180, OGLUM05G26380, OGLUM03G17060, OGLUM02G22610, OGLUM11G07740, OGLUM03G00870, OGLUM02G27640, OGLUM10G18090, OGLUM04G27930, OGLUM04G10130, OGLUM06G29190, OGLUM06G05570, OGLUM01G03920, OGLUM06G27600, OGLUM08G17190, OGLUM10G19810, OGLUM04G22550, OGLUM12G21120, OGLUM11G09720, OGLUM02G31480, OGLUM09G04430,
OGLUM01G40760, OGLUM08G23400, EPlOGLuG00000003405, OGLUM03G41460, OGLUM02G28790, OGLUM03G17540, OGLUM01G41370, OGLUM09G06060, OGLUM03G40060, OGLUM03G14110, OGLUM07G03950, OGLUM04G18050, OGLUM08G23510, OGLUM01G45100, OGLUM05G18650, OGLUM09G01660, OGLUM02G07750, OGLUM06G06620, OGLUM02G32700, OGLUM05G03760, OGLUM11G19460, OGLUM05G09920, OGLUM02G35520, OGLUM05G06380, OGLUM03G38180,
OGLUM06G15520, OGLUM01G43860, OGLUM10G01930, OGLUM01G36580, OGLUM01G43130, OGLUM07G19110, OGLUM07G11940, OGLUM01G42290, OGLUM10G08330, OGLUM09G12260, OGLUM02G31820, OGLUM03G22570, OGLUM10G01640, OGLUM02G28880, OGLUM02G36900, OGLUM02G20800, OGLUM06G22900, OGLUM06G13640, OGLUM02G02090, OGLUM08G21790, OGLUM08G04120, OGLUM01G46390, OGLUM12G06510, OGLUM01G24790, OGLUM05G19340,
OGLUM01G48730, OGLUM01G42870, OGLUM01G43030, OGLUM05G02600, OGLUM09G03850, OGLUM09G14600, OGLUM02G36980, OGLUM01G35810, OGLUM03G25130, OGLUM03G00350, OGLUM01G28060, OGLUM04G16550, OGLUM01G27160, OGLUM05G01910, OGLUM05G17070, OGLUM10G06580, OGLUM02G26610, OGLUM02G20460, OGLUM06G01700, OGLUM03G13190, OGLUM02G30720, OGLUM08G01430, OGLUM07G22120, OGLUM11G06550, OGLUM07G13180,
OGLUM01G28980, OGLUM05G07450, OGLUM06G26640, OGLUM02G00160, OGLUM03G02280, OGLUM04G24020, OGLUM08G03260, OGLUM04G24430, OGLUM05G19190, OGLUM03G36990, OGLUM07G18290, OGLUM09G18480, OGLUM04G05230, OGLUM03G21370, OGLUM05G00730, OGLUM02G25570, OGLUM06G12880, OGLUM01G24710, OGLUM05G19550, OGLUM02G36930, OGLUM12G11640, OGLUM03G01110, OGLUM10G01840, OGLUM02G00250, OGLUM03G33700,
OGLUM12G05260, OGLUM06G06830, OGLUM01G41910, OGLUM01G33230, OGLUM06G02620, OGLUM11G21100, OGLUM05G22610, OGLUM01G32600, OGLUM09G13800, OGLUM04G29980, OGLUM06G20460, OGLUM02G24070, OGLUM06G11150, OGLUM09G14870, OGLUM09G07370, OGLUM05G14150, OGLUM01G06730, OGLUM08G05100, OGLUM07G22410, EPlOGLuG00000003323, OGLUM01G48340, OGLUM03G08810, OGLUM05G16990, OGLUM03G25810, OGLUM10G05600,
OGLUM08G11940, OGLUM04G30730, OGLUM04G06900, OGLUM05G06720, OGLUM02G10430, OGLUM07G11250, OGLUM09G08880, OGLUM05G21810, OGLUM11G02070, EPlOGLuG00000002954, OGLUM07G00950, OGLUM09G09350, OGLUM10G08080, OGLUM01G46930, OGLUM03G37030, OGLUM10G03740, OGLUM07G14150, EPlOGLuG00000003424, OGLUM03G17230, OGLUM06G11610, OGLUM02G13630, OGLUM04G20590, OGLUM02G37400, OGLUM11G20560, OGLUM06G23610,
OGLUM12G18870, OGLUM11G15360, OGLUM11G14250, OGLUM03G19170, OGLUM11G21630, OGLUM07G17380, OGLUM03G16640, OGLUM04G15160, OGLUM06G16130, OGLUM02G31880, OGLUM02G38030, OGLUM05G18940, OGLUM03G24150, OGLUM09G10230, OGLUM08G07220, OGLUM04G29920, OGLUM07G08790, OGLUM09G16160, OGLUM07G03730, OGLUM01G15960, OGLUM05G01310, OGLUM02G38230, OGLUM06G22150, OGLUM03G20600, OGLUM05G24770,
OGLUM02G11050, OGLUM11G14270, OGLUM05G25720, OGLUM05G21490, OGLUM07G05070, OGLUM09G18730, OGLUM06G07910, OGLUM12G14750, OGLUM03G38930, OGLUM07G07630, OGLUM12G12160, OGLUM02G26420, OGLUM12G20550, OGLUM04G08720, OGLUM02G15990, OGLUM06G09810, OGLUM02G06100, OGLUM10G00270, OGLUM08G11530, OGLUM02G02330, OGLUM12G07270, OGLUM02G34350, OGLUM03G11170, OGLUM12G09940, OGLUM05G04140,
OGLUM04G18350, OGLUM10G09290, OGLUM02G05540, OGLUM03G33240, OGLUM01G22020, OGLUM12G01050, OGLUM10G05540, OGLUM05G11110, OGLUM06G20660, OGLUM06G04270, OGLUM09G15630, OGLUM01G19590, OGLUM01G44290, OGLUM07G06380, OGLUM05G01120, OGLUM01G09710, OGLUM06G10250, OGLUM05G23670, OGLUM11G17460, OGLUM10G14450, OGLUM11G01420, OGLUM11G10170, OGLUM01G10960, OGLUM04G06740, OGLUM11G14480,
OGLUM11G03190, OGLUM03G27030, EPlOGLuG00000001794, OGLUM03G33630, OGLUM05G10440, OGLUM06G10430, OGLUM05G28410, OGLUM10G19710, OGLUM06G16170, OGLUM08G23750, OGLUM01G25660, OGLUM05G14680, OGLUM08G03640, OGLUM08G10410, OGLUM01G15520, OGLUM01G15550, OGLUM05G10000, OGLUM01G13460, OGLUM04G16830, OGLUM02G19850, OGLUM05G06560, OGLUM07G20040, OGLUM10G19110, OGLUM10G13960, OGLUM06G23370,
OGLUM04G30690, OGLUM01G47100, OGLUM11G09960, OGLUM01G07400, EPlOGLuG00000000294, OGLUM03G40940, OGLUM01G05060, OGLUM12G05570, OGLUM02G33230, OGLUM03G26080, OGLUM12G09340, OGLUM01G12640, OGLUM12G18700, OGLUM02G00760, OGLUM02G12630, OGLUM05G27720, OGLUM04G17990, OGLUM01G00940, OGLUM04G30140, OGLUM01G36990, OGLUM11G04230, EPlOGLuG00000000088, OGLUM02G13460, OGLUM01G12110, OGLUM04G10570,
OGLUM03G20710, OGLUM07G06850, OGLUM11G04210, OGLUM03G19270, OGLUM01G20410, OGLUM08G16640, OGLUM03G18510, OGLUM02G09430, OGLUM11G04980, OGLUM04G13670, OGLUM08G19360, OGLUM03G17530, OGLUM11G16770, OGLUM06G21260, EPlOGLuG00000000269, OGLUM09G05550, OGLUM02G20140, OGLUM06G00160, OGLUM06G22500, OGLUM04G12610, OGLUM01G33930, OGLUM09G01040, OGLUM01G05660, OGLUM03G30940, OGLUM01G04650,
OGLUM05G27210, OGLUM05G07320, OGLUM03G39730, OGLUM08G21740, OGLUM07G11420, OGLUM03G05520, OGLUM04G07280, OGLUM07G12420, OGLUM03G17420, OGLUM02G33790, OGLUM07G25210, OGLUM11G11330, OGLUM01G21820, OGLUM02G16090, OGLUM11G18660, OGLUM07G24100, OGLUM05G03270, OGLUM05G00300, OGLUM07G02970, OGLUM06G17230, OGLUM08G20100, OGLUM06G22520, OGLUM12G00720, OGLUM08G09600, OGLUM03G25930,
OGLUM05G03520, OGLUM04G26190, OGLUM07G17700, OGLUM05G20190, OGLUM03G41750, OGLUM08G21590, OGLUM02G29090, OGLUM03G12660, OGLUM03G29440, OGLUM03G12010, OGLUM01G30030, OGLUM11G12240, OGLUM11G07560, OGLUM06G28420, OGLUM02G05170, OGLUM07G22810, OGLUM07G22130, OGLUM01G23840, OGLUM04G22770, OGLUM12G19170, OGLUM07G05850, OGLUM04G10610, OGLUM02G19150, OGLUM01G28770, OGLUM09G13380,
OGLUM11G01950, OGLUM03G24580, OGLUM04G09900, OGLUM01G27290, OGLUM05G21530, OGLUM06G03770, OGLUM12G19770, OGLUM03G05580, OGLUM03G19130, OGLUM08G10870, OGLUM06G23640, OGLUM03G05780, OGLUM12G08540, EPlOGLuG00000002707, OGLUM01G26810, OGLUM10G03820, OGLUM10G10920, OGLUM01G10600, OGLUM10G09980, OGLUM01G34160, OGLUM02G24260, OGLUM05G08870, OGLUM11G11240, OGLUM03G02990, OGLUM03G17990,
OGLUM04G12860, OGLUM07G19080, OGLUM03G35230, OGLUM04G25310, OGLUM03G02270, OGLUM03G04280, OGLUM07G04670, OGLUM05G17110, OGLUM06G23110, OGLUM11G13280, OGLUM05G27260, OGLUM05G13110, OGLUM04G06800, OGLUM04G29940, OGLUM09G04640, OGLUM06G13660, EPlOGLuG00000002957, OGLUM06G06480, OGLUM12G20950, OGLUM07G25520, OGLUM10G13980, OGLUM03G21660, OGLUM10G15620, OGLUM05G03720, OGLUM09G11410,
OGLUM02G05990, OGLUM01G42100, OGLUM01G14170, OGLUM12G06630, OGLUM11G18310, OGLUM01G36270, OGLUM05G22100, OGLUM01G16710, OGLUM10G17070, OGLUM05G27440, OGLUM05G19940, OGLUM12G14810, OGLUM02G10640, OGLUM03G26020, OGLUM02G32790, OGLUM08G07670, OGLUM11G12650, OGLUM06G28740, OGLUM02G04580, OGLUM04G00580, OGLUM07G14250, OGLUM06G22810, OGLUM05G19040, OGLUM10G16180, OGLUM08G10760,
OGLUM10G06560, OGLUM01G08480, OGLUM12G08020, OGLUM03G20000, OGLUM02G06730, OGLUM08G13040, OGLUM12G06110, OGLUM03G03160, OGLUM02G34820, OGLUM03G31540, OGLUM02G28060, OGLUM08G02850, OGLUM01G29150, OGLUM10G17220, OGLUM06G10660, OGLUM01G42070, OGLUM08G16950, OGLUM10G14300, OGLUM01G39380, OGLUM01G30820, OGLUM01G43580, OGLUM03G01580, OGLUM08G02760, OGLUM12G10700, OGLUM02G07030,
OGLUM12G12310, OGLUM06G10440, OGLUM04G04590, OGLUM04G11670, OGLUM02G37890, OGLUM04G13470, OGLUM05G17390, OGLUM03G04690, OGLUM02G04490, OGLUM12G20070, OGLUM09G15880, OGLUM08G07890, OGLUM03G00830, OGLUM12G15730, OGLUM03G13380, OGLUM04G08460, OGLUM01G24180, OGLUM05G25590, OGLUM07G09160, OGLUM03G04580, OGLUM01G05480, OGLUM09G10760, OGLUM07G25850, OGLUM01G27250, OGLUM04G24730,
OGLUM11G16290, OGLUM02G22020, OGLUM04G14350, OGLUM07G01200, OGLUM02G15440, OGLUM12G03140, OGLUM02G37180, OGLUM02G20380, OGLUM08G06660, OGLUM03G04750, OGLUM01G10530, OGLUM11G20430, OGLUM09G14970, OGLUM01G35650, OGLUM09G14620, OGLUM04G10260, OGLUM09G02310, OGLUM05G06020, OGLUM04G30350, OGLUM04G16870, OGLUM01G00880, OGLUM01G09920, OGLUM07G03470, OGLUM02G04150, OGLUM02G26430,
OGLUM02G21770, OGLUM01G46010, OGLUM03G38860, OGLUM01G37480, OGLUM02G10740, OGLUM07G10650, OGLUM01G11420, OGLUM04G08680, OGLUM06G08720, OGLUM09G10840, OGLUM07G11520, OGLUM09G07860, OGLUM08G15350, OGLUM01G23200, OGLUM08G09150, OGLUM06G28260, OGLUM04G10030, OGLUM03G17470, OGLUM06G08370, OGLUM10G09570, OGLUM01G15920, OGLUM08G05380, OGLUM01G05300, OGLUM02G09790, OGLUM12G15300,
OGLUM01G35440, OGLUM02G09460, OGLUM03G11200, OGLUM05G29580, OGLUM10G19800, OGLUM04G23040, OGLUM08G04870, OGLUM07G01410, EPlOGLuG00000000842, OGLUM07G26450, OGLUM03G23390, OGLUM02G24160, OGLUM08G17890, OGLUM01G45540, OGLUM04G00050, OGLUM02G06070, OGLUM08G07830, OGLUM05G23130, OGLUM04G11650, OGLUM03G26040, OGLUM04G28000, OGLUM01G17230, OGLUM03G10850, OGLUM02G09420, OGLUM02G29600,
OGLUM06G19910, OGLUM09G06400, OGLUM03G20940, OGLUM03G38580, OGLUM01G23180, OGLUM06G12230, OGLUM12G14800, OGLUM02G28030, OGLUM03G32570, OGLUM06G28330, OGLUM12G18590, OGLUM09G12210, OGLUM01G06400, OGLUM10G08690, OGLUM07G15810, OGLUM06G12430, OGLUM04G10540, EPlOGLuG00000000577, OGLUM01G06810, OGLUM02G39640, OGLUM08G01220, OGLUM02G01760, OGLUM06G18980, OGLUM02G01370, OGLUM03G37020,
OGLUM03G21390, OGLUM02G11160, OGLUM05G15720, OGLUM03G07940, OGLUM09G10950, EPlOGLuG00000000415, OGLUM05G04270, OGLUM04G03940, OGLUM06G02500, OGLUM02G38280, OGLUM02G24330, EPlOGLuG00000003427, OGLUM03G28000, OGLUM09G05150, OGLUM04G18760, OGLUM02G02340, OGLUM02G03670, OGLUM02G26580, OGLUM04G27420, OGLUM09G14830, OGLUM02G21630, OGLUM07G19750, OGLUM03G34210, OGLUM07G24780, OGLUM05G18730,
OGLUM06G03450, OGLUM05G24150, OGLUM01G31630, EPlOGLuG00000000597, OGLUM05G10550, OGLUM03G15150, OGLUM08G22590, OGLUM03G03170, OGLUM10G16210, OGLUM06G21760, OGLUM02G19510, OGLUM05G18880, OGLUM02G11420, OGLUM04G16470, OGLUM11G07910, EPlOGLuG00000001974, OGLUM01G23400, OGLUM03G15680, OGLUM04G13260, OGLUM01G43700, OGLUM01G12630, OGLUM10G00910, OGLUM09G21110, OGLUM11G01540, OGLUM04G26810
